Organism: Thamnophis sirtalis. Proteins placed by automatic annotation (unreviewed entries).

Member: UDP-glucose--hexose-1-phosphate uridylyltransferase (EC 2.7.7.12). Genes: GALT (A0A6I9YLV7)
  alpha-D-galactose 1-phosphate + UDP-alpha-D-glucose = alpha-D-glucose 1-phosphate + UDP-alpha-D-galactose [RHEA:13989]
Member: UDP-glucose 4-epimerase (EC 5.1.3.2); UDP-N-acetylglucosamine 4-epimerase (EC 5.1.3.7). Genes: GALE (A0A6I9XIT7)
  UDP-alpha-D-glucose = UDP-alpha-D-galactose [RHEA:22168]
  UDP-N-acetyl-alpha-D-glucosamine = UDP-N-acetyl-alpha-D-galactosamine [RHEA:20517]

Pathway: galactose metabolism (carbohydrate metabolism) in Thamnophis sirtalis.
